A KEGG organism pathway
Organism: Periplaneta americana (American cockroach) (Eukaryotes > Animals > Insects > other Insecta)
Genes are placed on KEGG's reference pathway by orthology. The organism may not use every step.

## Reactions
L-Cysteine => 3-Sulfino-L-alanine. L-Cysteine + Oxygen <=> 3-Sulfino-L-alanine (R00893, EC 1.13.11.20). Catalysed by cysteine dioxygenase: 138704132.
L-Cysteate => Taurine. L-Cysteate <=> Taurine + CO2 (R01682, EC 4.1.1.15, 4.1.1.29). Catalysed by glutamate decarboxylase: Gad1 (138715045); sulfinoalanine decarboxylase / aspartate 1-decarboxylase: 138693089, 138701472, b (138713414).
Taurine => 5-L-Glutamyl-taurine. (5-L-Glutamyl)-peptide + Taurine <=> Peptide + 5-L-Glutamyl-taurine (R01687, EC 2.3.2.2). Catalysed by gamma-glutamyltranspeptidase / glutathione hydrolase: 138694439, 138707589; gamma-glutamyltranspeptidase / glutathione hydrolase / leukotriene-C4 hydrolase: 138714818, 138714828, 138714829, 138714831.
3-Sulfino-L-alanine => Hypotaurine. 3-Sulfino-L-alanine <=> Hypotaurine + CO2 (R02466, EC 4.1.1.15, 4.1.1.29). Catalysed by glutamate decarboxylase: Gad1; sulfinoalanine decarboxylase / aspartate 1-decarboxylase: 138693089, 138701472, b.
Cysteamine => Hypotaurine. Cysteamine + Oxygen <=> Hypotaurine (R02467, EC 1.13.11.19). Catalysed by cysteamine dioxygenase: 138705207.

The pathway described above: Taurine and hypotaurine metabolism - Periplaneta americana (American cockroach)
KEGG pathway pame00430
Class: Metabolism > Metabolism of other amino acids
